L-phenylalanine degradation in Rhizobium freirei PRF 81

Class: Amino-acid degradation. Proteins placed by automatic annotation (unreviewed entries).

Sub-pathway: acetoacetate and fumarate from L-phenylalanine
Step 4 of 6: homogentisate 1,2-dioxygenase (EC 1.13.11.5). Genes: hmgA (RHSP_82286, N6V0I1)
  homogentisate + O2 = 4-maleylacetoacetate + H(+) [RHEA:15449]
